Organism: Brassica oleracea var. capitata
Source: Boleracea_capitataCyc enzyme list, placed on PMN pathways by enzyme name (computationally predicted pathway/genome database)

Reaction steps:
1. L-alanine + 2-oxoglutarate <=> pyruvate + L-glutamate (EC 2.6.1.2)
   no enzyme is linked to this step in the database
2. L-glutamate + H2O + NAD+ => 2-oxoglutarate + ammonium + NADH + H+ (EC 1.4.1.2)
   enzyme: NAD-dependent glutamate dehydrogenase, encoded by Bol008860, Bol019739, Bol043881, Bol004717, Bol024541, Bol017721
3. pyruvate + NADH + H+ <=> (R)-lactate + NAD+ (EC 1.1.1.28)
   no enzyme is linked to this step in the database
   follows step 1

Genes (6): Bol008860, Bol019739, Bol043881, Bol004717, Bol024541, Bol017721

Pathway name: L-alanine degradation II (to D-lactate)

Identifier: ALACAT2-PWY
Pathway class: L-alanine Degradation
Evidence in the reference record: computational

Summary (from the reference record of this pathway):
Summary from MetaCyc: Some anaerobic bacteria can ferment amino acids. [Clostridium] propionicum can ferment L-alanine as shown in this pathway and the associated pathway link. The amino group of L-alanine is transferred to 2-oxoglutarate, resulting in the formation of pyruvate and L-glutamate. 2-oxoglutarate is regenerated by NAD-dependent glutamate dehydrogenase, producing ammonia. pyruvate is reduced to (R)-lactate ((R)-lactate), which is subsequently reduced to propanoate. Pyruvate can also be oxidized to acetate and CO2 [PMID 6586495, 12603323, 11784332]. For information about the full pathway, see L-alanine fermentation to propanoate and acetate.
